Flower development

Organism: Erythranthe guttata
Source: Plant Reactome R-MGU-9609102; GO: flower development (GO:0009908)

Inferred computationally, by protein orthology, from the curated rice pathway; names of forms and residue numbers follow that pathway's proteins.

Part of: Reproductive structure development

Steps (the source gives no order; links and order are inferred where one step's product is used by another):

Reaction 1: Formation of Hd3a:14-3-3protein heterotetramer
Inputs: 2 Migut.H00205.1 + 2 Homologues of Hd3a
Outputs: Hd3a:GF14C heterotetramer
Compartment: cytosol
Where:
  Homologues of Hd3a = any of Migut.F02093.1, Migut.F02091.1, Migut.F01843.1
  Hd3a:GF14C heterotetramer = complex of 2 Migut.H00205.1, 2 Homologues of Hd3a
Followed by: step 2

Reaction 2: Translocation of Hd3a:14-3-3 protein heterotetramer
Inputs: Hd3a:GF14C heterotetramer
Outputs: Hd3a:GF14C heterotetramer
Compartment: cytosol

Reaction 3: Formation of MADS14:MADS15 heterodimer
Inputs: 2 Homologues of MADS15
Outputs: MADS14:MADS15 heterodimer
Compartment: nucleoplasm
Where:
  Homologues of MADS15 = any of Migut.E00037.1, Migut.D01622.1, Migut.H00589.1
  MADS14:MADS15 heterodimer = complex of 2 Homologues of MADS15

Reaction 4: Formation of MADS1:MADS58 heterodimer
Inputs: Homologues of MADS3 + Homologues of MADS15
Outputs: MADS1:MADS3 heterodimer
Compartment: nucleoplasm
Where:
  Homologues of MADS3 = any of Migut.C01334.1, Migut.M00986.1, Migut.H01398.1
  MADS1:MADS3 heterodimer = complex of Homologues of MADS15, Homologues of MADS3

Reaction 5: Formation of MADS1:MADS13 heterodimer
Inputs: Homologues of MADS3 + Homologues of MADS15
Outputs: MADS1:MADS3 heterodimer
Compartment: nucleoplasm

Reaction 6: Formation of MADS1:MADS3 heterodimer
Inputs: Homologues of MADS3 + Homologues of MADS15
Outputs: MADS1:MADS3 heterodimer
Compartment: nucleoplasm

Genes (10): Migut.C01334.1, Migut.D01622.1, Migut.E00037.1, Migut.F01843.1, Migut.F02091.1, Migut.F02093.1, Migut.H00205.1, Migut.H00589.1, Migut.H01398.1, Migut.M00986.1